L-phenylalanine biosynthesis in Parasedimentitalea huanghaiensis

Class: Amino-acid biosynthesis. Proteins placed by automatic annotation (unreviewed entries).

Sub-pathway: phenylpyruvate from prephenate
Step 1 of 1: prephenate dehydratase (EC 4.2.1.51). Genes: GO984_05230 (A0A6L6WCB7)
  prephenate + H(+) = 3-phenylpyruvate + CO2 + H2O [RHEA:21648]
